# Tyrosine metabolism - Ferriphaselus amnicola
KEGG pathway fam00350
Organism: Ferriphaselus amnicola (Prokaryotes > Bacteria > Betaproteobacteria > Ferriphaselus)
The steps and any description are KEGG's general ones. This genome's genes are matched to them by orthology.
Only part of this genome's gene assignments is listed here.
Class: Metabolism > Amino acid metabolism

Reactions
L-Tyrosine <=> 3-(4-Hydroxyphenyl)pyruvate. L-Tyrosine + 2-Oxoglutarate <=> 3-(4-Hydroxyphenyl)pyruvate + L-Glutamate (R00734, EC 2.6.1.1, 2.6.1.9). Catalysed by aspartate aminotransferase: OYT1_ch1505; histidinol-phosphate aminotransferase: OYT1_ch0388, OYT1_ch1225.
3,4-Dihydroxy-L-phenylalanine => Dopamine. 3,4-Dihydroxy-L-phenylalanine <=> Dopamine + CO2 (R02080, EC 4.1.1.28). Catalysed by aromatic-L-amino-acid/L-tryptophan decarboxylase: OYT1_ch1056.
L-Tyrosine => Tyramine. L-Tyrosine <=> Tyramine + CO2 (R00736, EC 4.1.1.28). Catalysed by aromatic-L-amino-acid/L-tryptophan decarboxylase: OYT1_ch1056.
